# Fatty acid biosynthesis - Candidatus Nitrospira allomarina
KEGG pathway nall00061
Organism: Candidatus Nitrospira allomarina (Prokaryotes > Bacteria > Nitrospirota > Nitrospira)
Genes are placed on KEGG's reference pathway by orthology. The organism may not use every step.
Class: Metabolism > Lipid metabolism

Fatty acid biosynthesis, elongation (module M00083, complete in this genome):
1. Acetyl-[acyl-carrier protein] + Malonyl-[acyl-carrier protein] => Acetoacetyl-[acp]. Acetyl-[acyl-carrier protein] + Malonyl-[acyl-carrier protein] <=> Acetoacetyl-[acp] + CO2 + Acyl-carrier protein (R04355, EC 2.3.1.179). Catalysed by 3-oxoacyl-[acyl-carrier-protein] synthase II: fabF (PP769_06780), fabF (PP769_17035).
2. Acetoacetyl-[acp] <=> (3R)-3-Hydroxybutanoyl-[acyl-carrier protein]. (3R)-3-Hydroxybutanoyl-[acyl-carrier protein] + NADP+ <=> Acetoacetyl-[acp] + NADPH + H+ (R04533, EC 1.1.1.100). Catalysed by 3-oxoacyl-[acyl-carrier protein] reductase: PP769_04720, fabG (PP769_06770), PP769_17155.
3. (3R)-3-Hydroxybutanoyl-[acyl-carrier protein] <=> But-2-enoyl-[acyl-carrier protein]. (3R)-3-Hydroxybutanoyl-[acyl-carrier protein] <=> But-2-enoyl-[acyl-carrier protein] + H2O (R04428, EC 4.2.1.59). Catalysed by 3-hydroxyacyl-[acyl-carrier-protein] dehydratase: fabZ (PP769_12795).
4. But-2-enoyl-[acyl-carrier protein] <=> Butyryl-[acp]. Butyryl-[acp] + NADP+ <=> But-2-enoyl-[acyl-carrier protein] + NADPH + H+ (R04430, EC 1.3.1.104). Catalysed by enoyl-[acyl-carrier protein] reductase III: PP769_06760.
5. Butyryl-[acp] + Malonyl-[acyl-carrier protein] => 3-Oxohexanoyl-[acp]. Butyryl-[acp] + Malonyl-[acyl-carrier protein] <=> 3-Oxohexanoyl-[acp] + CO2 + Acyl-carrier protein (R04952, EC 2.3.1.179). Catalysed by 3-oxoacyl-[acyl-carrier-protein] synthase II: fabF.
6. 3-Oxohexanoyl-[acp] <=> (3R)-3-Hydroxyhexanoyl-[acyl-carrier protein]. (3R)-3-Hydroxyhexanoyl-[acyl-carrier protein] + NADP+ <=> 3-Oxohexanoyl-[acp] + NADPH + H+ (R04953, EC 1.1.1.100). Catalysed by 3-oxoacyl-[acyl-carrier protein] reductase: PP769_04720, fabG, PP769_17155.
7. (3R)-3-Hydroxyhexanoyl-[acyl-carrier protein] <=> trans-Hex-2-enoyl-[acp]. (3R)-3-Hydroxyhexanoyl-[acyl-carrier protein] <=> trans-Hex-2-enoyl-[acp] + H2O (R04954, EC 4.2.1.59). Catalysed by 3-hydroxyacyl-[acyl-carrier-protein] dehydratase: fabZ.
8. trans-Hex-2-enoyl-[acp] <=> Hexanoyl-[acp]. Hexanoyl-[acp] + NADP+ <=> trans-Hex-2-enoyl-[acp] + NADPH + H+ (R04956, EC 1.3.1.104). Catalysed by enoyl-[acyl-carrier protein] reductase III: PP769_06760.
9. Hexanoyl-[acp] + Malonyl-[acyl-carrier protein] => 3-Oxooctanoyl-[acp]. Hexanoyl-[acp] + Malonyl-[acyl-carrier protein] <=> 3-Oxooctanoyl-[acp] + CO2 + Acyl-carrier protein (R04957, EC 2.3.1.179). Catalysed by 3-oxoacyl-[acyl-carrier-protein] synthase II: fabF.
10. 3-Oxooctanoyl-[acp] <=> (3R)-3-Hydroxyoctanoyl-[acyl-carrier protein]. (3R)-3-Hydroxyoctanoyl-[acyl-carrier protein] + NADP+ <=> 3-Oxooctanoyl-[acp] + NADPH + H+ (R04536, EC 1.1.1.100). Catalysed by 3-oxoacyl-[acyl-carrier protein] reductase: PP769_04720, fabG, PP769_17155.
11. (3R)-3-Hydroxyoctanoyl-[acyl-carrier protein] <=> trans-Oct-2-enoyl-[acp]. (3R)-3-Hydroxyoctanoyl-[acyl-carrier protein] <=> trans-Oct-2-enoyl-[acp] + H2O (R04537, EC 4.2.1.59). Catalysed by 3-hydroxyacyl-[acyl-carrier-protein] dehydratase: fabZ.
12. trans-Oct-2-enoyl-[acp] <=> Octanoyl-[acp]. Octanoyl-[acp] + NADP+ <=> trans-Oct-2-enoyl-[acp] + NADPH + H+ (R04959, EC 1.3.1.104). Catalysed by enoyl-[acyl-carrier protein] reductase III: PP769_06760.
13. Octanoyl-[acp] + Malonyl-[acyl-carrier protein] => 3-Oxodecanoyl-[acp]. Octanoyl-[acp] + Malonyl-[acyl-carrier protein] <=> 3-Oxodecanoyl-[acp] + CO2 + Acyl-carrier protein (R04960, EC 2.3.1.179). Catalysed by 3-oxoacyl-[acyl-carrier-protein] synthase II: fabF.
14. 3-Oxodecanoyl-[acp] <=> (3R)-3-Hydroxydecanoyl-[acyl-carrier protein]. (3R)-3-Hydroxydecanoyl-[acyl-carrier protein] + NADP+ <=> 3-Oxodecanoyl-[acp] + NADPH (R04534, EC 1.1.1.100). Catalysed by 3-oxoacyl-[acyl-carrier protein] reductase: PP769_04720, fabG, PP769_17155.
15. (3R)-3-Hydroxydecanoyl-[acyl-carrier protein] <=> trans-Dec-2-enoyl-[acp]. (3R)-3-Hydroxydecanoyl-[acyl-carrier protein] <=> trans-Dec-2-enoyl-[acp] + H2O (R04535, EC 4.2.1.59). Catalysed by 3-hydroxyacyl-[acyl-carrier-protein] dehydratase: fabZ.
16. trans-Dec-2-enoyl-[acp] <=> Decanoyl-[acp]. Decanoyl-[acp] + NADP+ <=> trans-Dec-2-enoyl-[acp] + NADPH + H+ (R04962, EC 1.3.1.104). Catalysed by enoyl-[acyl-carrier protein] reductase III: PP769_06760.
17. Decanoyl-[acp] + Malonyl-[acyl-carrier protein] => 3-Oxododecanoyl-[acp]. Decanoyl-[acp] + Malonyl-[acyl-carrier protein] <=> 3-Oxododecanoyl-[acp] + CO2 + Acyl-carrier protein (R04963, EC 2.3.1.179). Catalysed by 3-oxoacyl-[acyl-carrier-protein] synthase II: fabF.
18. 3-Oxododecanoyl-[acp] <=> (3R)-3-Hydroxydodecanoyl-[acyl-carrier protein]. (3R)-3-Hydroxydodecanoyl-[acyl-carrier protein] + NADP+ <=> 3-Oxododecanoyl-[acp] + NADPH + H+ (R04964, EC 1.1.1.100). Catalysed by 3-oxoacyl-[acyl-carrier protein] reductase: PP769_04720, fabG, PP769_17155.
19. (3R)-3-Hydroxydodecanoyl-[acyl-carrier protein] <=> trans-Dodec-2-enoyl-[acp]. (3R)-3-Hydroxydodecanoyl-[acyl-carrier protein] <=> trans-Dodec-2-enoyl-[acp] + H2O (R04965, EC 4.2.1.59). Catalysed by 3-hydroxyacyl-[acyl-carrier-protein] dehydratase: fabZ.
20. trans-Dodec-2-enoyl-[acp] <=> Dodecanoyl-[acyl-carrier protein]. Dodecanoyl-[acyl-carrier protein] + NADP+ <=> trans-Dodec-2-enoyl-[acp] + NADPH + H+ (R04725, EC 1.3.1.104). Catalysed by enoyl-[acyl-carrier protein] reductase III: PP769_06760.
21. Dodecanoyl-[acyl-carrier protein] + Malonyl-[acyl-carrier protein] => 3-Oxotetradecanoyl-[acp]. Dodecanoyl-[acyl-carrier protein] + Malonyl-[acyl-carrier protein] <=> 3-Oxotetradecanoyl-[acp] + CO2 + Acyl-carrier protein (R04726, EC 2.3.1.179). Catalysed by 3-oxoacyl-[acyl-carrier-protein] synthase II: fabF.
22. 3-Oxotetradecanoyl-[acp] <=> (3R)-3-Hydroxytetradecanoyl-[acyl-carrier protein]. (3R)-3-Hydroxytetradecanoyl-[acyl-carrier protein] + NADP+ <=> 3-Oxotetradecanoyl-[acp] + NADPH + H+ (R04566, EC 1.1.1.100). Catalysed by 3-oxoacyl-[acyl-carrier protein] reductase: PP769_04720, fabG, PP769_17155.
23. (3R)-3-Hydroxytetradecanoyl-[acyl-carrier protein] <=> trans-Tetradec-2-enoyl-[acp]. (3R)-3-Hydroxytetradecanoyl-[acyl-carrier protein] <=> trans-Tetradec-2-enoyl-[acp] + H2O (R04568, EC 4.2.1.59). Catalysed by 3-hydroxyacyl-[acyl-carrier-protein] dehydratase: fabZ.
24. trans-Tetradec-2-enoyl-[acp] <=> Tetradecanoyl-[acp]. Tetradecanoyl-[acp] + NADP+ <=> trans-Tetradec-2-enoyl-[acp] + NADPH + H+ (R04967, EC 1.3.1.104). Catalysed by enoyl-[acyl-carrier protein] reductase III: PP769_06760.
25. Tetradecanoyl-[acp] + Malonyl-[acyl-carrier protein] => 3-Oxohexadecanoyl-[acp]. Tetradecanoyl-[acp] + Malonyl-[acyl-carrier protein] <=> 3-Oxohexadecanoyl-[acp] + CO2 + Acyl-carrier protein (R04968, EC 2.3.1.179). Catalysed by 3-oxoacyl-[acyl-carrier-protein] synthase II: fabF.
26. 3-Oxohexadecanoyl-[acp] <=> (3R)-3-Hydroxypalmitoyl-[acyl-carrier protein]. (3R)-3-Hydroxypalmitoyl-[acyl-carrier protein] + NADP+ <=> 3-Oxohexadecanoyl-[acp] + NADPH + H+ (R04543, EC 1.1.1.100). Catalysed by 3-oxoacyl-[acyl-carrier protein] reductase: PP769_04720, fabG, PP769_17155.
27. (3R)-3-Hydroxypalmitoyl-[acyl-carrier protein] <=> trans-Hexadec-2-enoyl-[acp]. (3R)-3-Hydroxypalmitoyl-[acyl-carrier protein] <=> trans-Hexadec-2-enoyl-[acp] + H2O (R04544, EC 4.2.1.59). Catalysed by 3-hydroxyacyl-[acyl-carrier-protein] dehydratase: fabZ.
28. trans-Hexadec-2-enoyl-[acp] <=> Hexadecanoyl-[acp]. Hexadecanoyl-[acp] + NADP+ <=> trans-Hexadec-2-enoyl-[acp] + NADPH + H+ (R04970, EC 1.3.1.104). Catalysed by enoyl-[acyl-carrier protein] reductase III: PP769_06760.

Fatty acid biosynthesis, initiation (module M00082, complete in this genome):
1. Acetyl-CoA <=> Malonyl-CoA. ATP + Acetyl-CoA + HCO3- <=> ADP + Orthophosphate + Malonyl-CoA (R00742, EC 6.4.1.2). Catalysed by acetyl-CoA carboxylase, biotin carboxylase subunit: accC (PP769_17170); acetyl-CoA carboxylase carboxyl transferase subunit alpha: PP769_19160; acetyl-CoA carboxylase carboxyl transferase subunit beta: accD (PP769_12235); acetyl-CoA carboxylase biotin carboxyl carrier protein: accB (PP769_17175).
2. Malonyl-CoA => Malonyl-[acyl-carrier protein]. Malonyl-CoA + Acyl-carrier protein <=> CoA + Malonyl-[acyl-carrier protein] (R01626, EC 2.3.1.39). Catalysed by [acyl-carrier-protein] S-malonyltransferase: fabD (PP769_06765).
3. From the substrate of step 1: Acetyl-CoA => Acetyl-[acyl-carrier protein]. Reaction R01624. No gene is listed for this step.
4. Acetyl-[acyl-carrier protein] + Malonyl-[acyl-carrier protein] => Acetoacetyl-[acp]. Reaction R04355 (fabF), as in step 1 of module M00083.
Alternative to steps 3-4: Acetyl-CoA + Malonyl-[acyl-carrier protein] => Acetoacetyl-[acp]. Acetyl-CoA + Malonyl-[acyl-carrier protein] <=> Acetoacetyl-[acp] + CoA + CO2 (R10707, EC 2.3.1.180). Catalysed by 3-oxoacyl-[acyl-carrier-protein] synthase III: PP769_00475, PP769_06755.

Further reactions:
Hexadecanoic acid => Palmitoyl-CoA. ATP + Hexadecanoic acid + CoA <=> AMP + Palmitoyl-CoA + Diphosphate (R01280, EC 6.2.1.3). Catalysed by long-chain-fatty-acid---CoA ligase: PP769_03820.
Acyl-[acyl-carrier protein] + Malonyl-[acyl-carrier protein] => 3-Oxoacyl-[acyl-carrier protein]. Acyl-[acyl-carrier protein] + Malonyl-[acyl-carrier protein] <=> 3-Oxoacyl-[acyl-carrier protein] + CO2 + Acyl-carrier protein (R02768, EC 2.3.1.179). Catalysed by 3-oxoacyl-[acyl-carrier-protein] synthase II: fabF.
3-Oxoacyl-[acyl-carrier protein] <=> (3R)-3-Hydroxyacyl-[acyl-carrier protein]. (3R)-3-Hydroxyacyl-[acyl-carrier protein] + NADP+ <=> 3-Oxoacyl-[acyl-carrier protein] + NADPH + H+ (R02767, EC 1.1.1.100). Catalysed by 3-oxoacyl-[acyl-carrier protein] reductase: PP769_04720, fabG, PP769_17155.
(3R)-3-Hydroxyacyl-[acyl-carrier protein] <=> trans-2,3-Dehydroacyl-[acyl-carrier protein]. (3R)-3-Hydroxyacyl-[acyl-carrier protein] <=> trans-2,3-Dehydroacyl-[acyl-carrier protein] + H2O (R10208, EC 4.2.1.59). Catalysed by 3-hydroxyacyl-[acyl-carrier-protein] dehydratase: fabZ.
trans-2,3-Dehydroacyl-[acyl-carrier protein] <=> Acyl-[acyl-carrier protein]. Acyl-[acyl-carrier protein] + NADP+ <=> trans-2,3-Dehydroacyl-[acyl-carrier protein] + NADPH + H+ (R01404, EC 1.3.1.104). Catalysed by enoyl-[acyl-carrier protein] reductase III: PP769_06760.
Hexadecanoyl-[acp] + Malonyl-[acyl-carrier protein] => 3-Oxostearoyl-[acp]. Hexadecanoyl-[acp] + Malonyl-[acyl-carrier protein] <=> 3-Oxostearoyl-[acp] + Acyl-carrier protein + CO2 (R07762, EC 2.3.1.179). Catalysed by 3-oxoacyl-[acyl-carrier-protein] synthase II: fabF.
3-Oxostearoyl-[acp] <=> (3R)-3-Hydroxyoctadecanoyl-[acyl-carrier protein]. 3-Oxostearoyl-[acp] + NADPH + H+ <=> (3R)-3-Hydroxyoctadecanoyl-[acyl-carrier protein] + NADP+ (R07763, EC 1.1.1.100). Catalysed by 3-oxoacyl-[acyl-carrier protein] reductase: PP769_04720, fabG, PP769_17155.
(3R)-3-Hydroxyoctadecanoyl-[acyl-carrier protein] <=> (2E)-Octadecenoyl-[acp]. (3R)-3-Hydroxyoctadecanoyl-[acyl-carrier protein] <=> (2E)-Octadecenoyl-[acp] + H2O (R07764, EC 2.3.1.-, 4.2.1.-). Catalysed by 3-hydroxyacyl-[acyl-carrier-protein] dehydratase: fabZ.
Long-chain fatty acid => Long-chain acyl-CoA. ATP + Long-chain fatty acid + CoA <=> AMP + Diphosphate + Long-chain acyl-CoA (R00390, EC 6.2.1.3). Catalysed by long-chain-fatty-acid---CoA ligase: PP769_03820.

Other genes on the map:
acpP (PP769_06775): acyl carrier protein [K02078]
PP769_17040: acyl carrier protein [K02078]

Modules complete in this genome:
beta-Oxidation, acyl-CoA synthesis (M00086)
Fatty acid biosynthesis, initiation (M00082)
Fatty acid biosynthesis, elongation (M00083)
